L-valine biosynthesis in Cylindrospermum stagnale PCC 7417

Class: Amino-acid biosynthesis. Proteins placed by automatic annotation (unreviewed entries).

Sub-pathway: L-valine from pyruvate
Step 1 of 4: acetolactate synthase (EC 2.2.1.6). Genes: Cylst_0780 (K9WUC3), Cylst_4197 (K9X3L8)
  2 pyruvate + H(+) = (2S)-2-acetolactate + CO2 [RHEA:25249]
Step 2 of 4: ketol-acid reductoisomerase (NADP(+)) (EC 1.1.1.86); ketol-acid reductoisomerase [NAD(P)(+)] (EC 1.1.1.383). Genes: ilvC (Cylst_4386, K9X333)
  (2R)-2,3-dihydroxy-3-methylbutanoate + NADP(+) = (2S)-2-acetolactate + NADPH + H(+) [RHEA:22068]
  (2R,3R)-2,3-dihydroxy-3-methylpentanoate + NADP(+) = (S)-2-ethyl-2-hydroxy-3-oxobutanoate + NADPH + H(+) [RHEA:13493]
Step 3 of 4: dihydroxy-acid dehydratase (EC 4.2.1.9). Genes: ilvD (Cylst_1732, K9WUW0)
  (2R)-2,3-dihydroxy-3-methylbutanoate = 3-methyl-2-oxobutanoate + H2O [RHEA:24809]
  (2R,3R)-2,3-dihydroxy-3-methylpentanoate = (S)-3-methyl-2-oxopentanoate + H2O [RHEA:27694]
